TSC2: predicted functional interactions
Reactome functional interaction network. Organism: Homo sapiens.

- TSC2 has a predicted functional interaction (classifier score) with CCND1 (0.91), CDKN1B (0.95), FOXO1 (0.95).